Starch and sucrose metabolism in Corynebacterium amycolatum SK46
Subsystem of AGORA2 Corynebacterium amycolatum SK46, a genome-scale metabolic model of Corynebacterium amycolatum SK46, version 2.01. It holds 10 reactions and 7 genes.

reaction | equation | compartment | EC | gene rule | PMID
glycogen phosphorylase | Glycogen + hydrogenphosphate => D-Glucose 1-phosphate | cytosol | - | g.2252.peg.1775 | -
3 phospho D glyceroyl phosphate alpha D glucose 1 phosphate 6 phosphotransferase | 3-Phospho-D-glyceroyl phosphate + D-Glucose 1-phosphate <=> 3-Phospho-D-glycerate + Alpha-D-Glucose 1,6-bisphosphate | cytosol | - | g.2252.peg.1209 | -
maltose trehalose isomerase | Trehalose <=> Maltose | cytosol | 5.4.99.16 | g.2252.peg.291 or g.2252.peg.195 | -
Amylomaltase (maltotriose) | Maltose + maltotriose => D-glucose + Maltotetraose | cytosol | 2.4.1.25 | g.2252.peg.927 | -
Maltose phosphorylase | Maltose + hydrogenphosphate <=> beta D-Glucose 1-phosphate + D-glucose | cytosol | 2.4.1.8 | g.2252.peg.310 and g.2252.peg.310 | -
alpha,alpha-Trehalose:orthophosphate beta-D-glucosyltransferase | hydrogenphosphate + Trehalose <=> beta D-Glucose 1-phosphate + D-glucose | cytosol | 2.4.1.64 | g.2252.peg.310 and g.2252.peg.310 | -
Amylomaltase (maltotetraose) | Maltose + Maltotetraose => D-glucose + maltopentaose | cytosol | 2.4.1.25 | g.2252.peg.927 | -
Amylomaltase (maltopentaose) | Maltose + maltopentaose => D-glucose + Maltohexaose | cytosol | 2.4.1.25 | g.2252.peg.927 | -
Amylomaltase (maltohexaose) | Maltose + Maltohexaose => D-glucose + maltoheptaose | cytosol | 2.4.1.25 | g.2252.peg.927 | -
maltose O-acetyltransferase | Acetyl-CoA + Maltose <=> Acetyl-maltose + Coenzyme A | cytosol | 2.3.1.79 | g.2252.peg.2133 | -